Purine nucleoside salvage in Velazquezella soli

Class: Purine metabolism. Proteins placed by automatic annotation (unreviewed entries).

Other members. Genes: F4695_001398 (A0A7X0MR86)
